One subsystem of Chlorella Ohadii GEM (fayazsoleymani/c_ohadii_GEM), a genome-scale metabolic model of Chlorella ohadii: 3 reactions and 4 genes.
The model file names no subsystems; reactions are grouped by the subsystem or pathway that their identifiers have in BiGG, VMH, KEGG or MetaCyc, so a group may be only a fragment of its pathway.

1. pantetheine kinase, EC 2.7.1.34
   pantetheine + ATP → 4'-phosphopantetheine + H+ + ADP  (cytoplasm)
   Genes: KAI7844383.1

2. ATP:pantothenate 4'-phosphotransferase
   N-[(R)-pantothenoyl]-L-cysteine + ATP → (R)-4'-phosphopantothenoyl-L-cysteine + ADP  (cytoplasm)
   Genes: KAI7844383.1

3. pyruvate:pyruvate acetaldehydetransferase (decarboxylating);
   2 pyruvate → 2-Acetolactate + CO2  (chloroplast)
   Genes: KAI7837666.1 and KAI7837667.1 and KAI7844557.1

Subsystem: Pantothenate and CoA biosynthesis